APAP ADME

Organism: Xenopus tropicalis
Source: Reactome R-XTR-9753281; GO: xenobiotic metabolic process (GO:0006805)

Inferred computationally, by protein orthology, from the curated human pathway; names of forms and residue numbers follow that pathway's proteins.

Part of: Drug ADME

PMID: 23462933, 23719833, 7039926, 34278737

Steps, following the curated links (steps without a link are placed after those that make their inputs):

Step 1: CYP2E1 oxidizes APAP to NAPQI
APAP + H+ + O2 + NADPH => H2O + NADP+ + NAPQI
Location: cytosol
Catalyst: Homologues of CYP2E1 [endoplasmic reticulum membrane], monooxygenase activity
Activated by: isoniazid
Where:
  APAP = paracetamol [Guide to Pharmacology:5239]
  NAPQI = N-Acetyl-p-benzoquinonimine
  Homologues of CYP2E1 = any of CYP2E1 (XB5919979), CYP2E1 (cyp2h2)
  isoniazid = isoniazid [PubChem Compound:3767]
PMID: 2049229, 27350943, 8387297, 3584929, 9772215, 16530510, 6713598, 8354023, 10741631
Leads to: step 2

Step 2: GSTs transfer GSH to NAPQI to form APAP-SG
GSH + NAPQI => H2O + APAP-SG
Location: cytosol
Catalyst: GSTM1,P1,T1 dimers, glutathione transferase activity (EC 2.5.1.18)
Where:
  GSH = glutathionate(1-)
  APAP-SG = acetaminophen glutathione conjugate
  GSTM1,P1,T1 dimers = any of GSTM1 dimer, GSTP1 dimer, GSTT1 dimer
  GSTM1 dimer = complex of 2 GSTM1
  GSTP1 dimer = complex of 2 LOC100490385
  GSTT1 dimer = complex of 2 gstt1l.2(2-240)
PMID: 3395122
Follows, from another pathway: GSS:Mg2+ dimer synthesizes GSH (in Glutathione synthesis and recycling)
Leads to: step 3

Step 3: GGT dimers hydrolyse APAP-SG
H2O + APAP-SG => APAP-CysGly + L-Glu
Location: cytosol
Catalyst: GGT dimers [plasma membrane], glutathione gamma-glutamate hydrolase (EC 3.4.19.13)
Where:
  APAP-CysGly = Paracetamol-Cys-Gly conjugate
  L-Glu = L-glutamate(1-)
  GGT dimers = any of GGT1 dimer, GGT7 dimer, GGT3P dimer
  GGT1 dimer = complex of Ghost homologue of GGT1(1-380), Ghost homologue of GGT1(381-569)
  GGT7 dimer = complex of GGT7(473-662) (ggt7), GGT7(1-472) (ggt7)
  GGT3P dimer = complex of Ghost homologue of GGT3P(381-568), Ghost homologue of GGT3P(1-380)
PMID: 23682772, 18357469, 19463, 17924658, 9080, 8813074, 21712391, 2573352
Leads to: step 4

Step 4: CNDP2:2Mn2+ dimer hydrolyses APAP-CysGly
APAP-CysGly + H2O => APAP-Cys + L-glycine
Location: cytosol
Catalyst: CNDP2:2Mn2+ dimer, carboxypeptidase activity (EC 3.4.17.11)
Where:
  APAP-Cys = S-(5-acetamido-2-hydroxyphenyl)cysteine zwitterion
  L-glycine = glycine zwitterion
  CNDP2:2Mn2+ dimer = complex of 4 Mn2+, 2 CNDP2
PMID: 12473676
Leads to: step 5

Step 5: ABCC1,4,5 transport APAP-Cys,APAP-Mer from cytosol to extracellular region
APAP-Cys,APAP-Mer [cytosol] + H2O [cytosol] + ATP [cytosol] => ADP [cytosol] + Pi [cytosol] + APAP-Cys,APAP-Mer [extracellular region]
Catalyst: ABCC1,4,5 [plasma membrane], ATPase-coupled transmembrane transporter activity (EC 7.2.2)
Where:
  APAP-Cys,APAP-Mer = any of APAP-Cys, APAP-Mer
  APAP-Mer = S-(5-acetamido-2-hydroxyphenyl)-N-acetyl-L-cysteinate
  ABCC1,4,5 = any of ABCC1, ABCC4, ABCC5
PMID: 17627974

Step 6: SULT dimers sulfate APAP to APAP-SO3
APAP + PAPS => APAP-SO3 + PAP
Location: cytosol
Catalyst: SULT dimers (APAP), sulfotransferase activity (EC 2.8.2)
Where:
  PAPS = 3'-phosphonato-5'-adenylyl sulfate(4-)
  APAP-SO3 = paracetamol sulfate
  PAP = adenosine 3',5'-bismonophosphate(4-)
  SULT dimers (APAP) = any of SULT1A1 dimer, SULT1E1 dimer, SULT2A1 dimer, SULT1C4 dimer
  SULT1A1 dimer = complex of 2 Homologues of SULT1A1
  Homologues of SULT1A1 = any of sult1e1(1-295), sult1a1(1-295)
  SULT1E1 dimer = complex of 2 Homologues of SULT1E1
  Homologues of SULT1E1 = any of sult1e1(1-294), sult1a1(1-294)
  SULT2A1 dimer = complex of 2 Homologues of SULT2A1
  Homologues of SULT2A1 = any of sult2b1, XB5850668(1-285), sult2a1(1-285)
  SULT1C4 dimer = complex of 2 Homologues of SULT1C4
  Homologues of SULT1C4 = any of LOC100145082(1-302), sult1b1(1-302)
PMID: 26049587, 26067475, 6950087, 18232020
Leads to: step 7, step 8

Step 7: ABCC2,ABCG2 transport APAP-GlcA, APAP-SO3
H2O [cytosol] + APAP-GlcA, APAP-SO3 [cytosol] + ATP [cytosol] => ADP [cytosol] + Pi [cytosol] + APAP-GlcA, APAP-SO3 [extracellular region]
Catalyst: ABCC2, ABCG2 tetramer [plasma membrane], ATPase-coupled transmembrane transporter activity (EC 7.2.2)
Where:
  APAP-GlcA, APAP-SO3 = any of APAP-GlcA, APAP-SO3
  APAP-GlcA = acetaminophen O-beta-D-glucosiduronate
  ABCC2, ABCG2 tetramer = any of ABCC2, ABCG2 tetramer
  ABCG2 tetramer = complex of 4 HC-ABCG2
  HC-ABCG2: with L-cystine (cross-link) at 603
PMID: 23462933, 20190787, 22406294

Step 8: ABCC3,ABCC4 transport APAP-GlcA, APAP-SO3
H2O [cytosol] + APAP-GlcA, APAP-SO3 [cytosol] + ATP [cytosol] => ADP [cytosol] + Pi [cytosol] + APAP-GlcA, APAP-SO3 [extracellular region]
Catalyst: ABCC3, ABCC4 [plasma membrane], ATPase-coupled transmembrane transporter activity (EC 7.2.2)
Where:
  ABCC3, ABCC4 = any of ABCC4, ABCC3
PMID: 23462933, 20190787, 32472168

Step 9: ACY1:Zn2+ dimer deacetylates NAC to L-Cys
NAC + H2O => acetate + L-Cys
Location: cytosol
Catalyst: ACY1:Zn2+ dimer, aminoacylase activity (EC 3.5.1.14)
Where:
  NAC = N-acetyl-L-cysteinate
  L-Cys = L-cysteine zwitterion
  ACY1:Zn2+ dimer = complex of 2 ACY1, 4 Zn2+
PMID: 22349737, 34171332, 7469630, 70646
Leads on, in another pathway, to: GCL ligates L-Glu to L-Cys (in Glutathione synthesis and recycling)

Genes (21): LOC100145082, LOC100490385, XB5850668, XB5919979, abcc1, abcc2, abcc3, abcc4, abcc5, abcg2, acy1, cndp2, cyp2h2, ggt7, gstm1, gstt1l.2, sult1a1, sult1b1, sult1e1, sult2a1, sult2b1